# Histidine metabolism - Mucilaginibacter cryoferens
KEGG pathway muf00340
Organism: Mucilaginibacter cryoferens (Prokaryotes > Bacteria > Bacteroidota > Mucilaginibacter)
Derived from the reference map by orthology, which does not show that the pathway is active here.
Only part of this genome's gene assignments is listed here.
Class: Metabolism > Amino acid metabolism

Reactions:
* Urocanate => 4-Imidazolone-5-propanoate. 4-Imidazolone-5-propanoate <=> Urocanate + H2O (R02914, EC 4.2.1.49). Catalysed by urocanate hydratase: hutU (HDF20_06960).
